Organism: Micromonas commoda
Source: MapMan bin assignment (PLAZA 5.0)

Synthase (1):
MCO02G069

MapMan bin: Lipid metabolism > glycerolipid biosynthesis > phosphatidylserine > base-exchange pathway
Identifier: 5.2.6.1
Parent bin: Lipid metabolism > glycerolipid biosynthesis > phosphatidylserine
Child terms with annotated genes: Lipid metabolism > glycerolipid biosynthesis > phosphatidylserine > base-exchange pathway > base-exchange-type phosphatidylserine synthase (1)
